EMBL GEMs Sinorhizobium meliloti 1021: Transport, Inner Membrane (part 1 of 2)
Organism: Sinorhizobium meliloti 1021
163 reactions and 164 genes.
The model file names no subsystems; reactions are grouped by the subsystem or pathway that their identifiers have in BiGG, VMH, KEGG or MetaCyc, so a group may be only a fragment of its pathway.

1. 1,2 diacylglycerol transport via flipping (periplasm to cytoplasm, n-C16:1)
   1,2-Diacyl-sn-glycerol (dihexadec-9-enoyl, n-C16:1) [periplasm] => 1,2-Diacyl-sn-glycerol (dihexadec-9-enoyl, n-C16:1) [cytosol]

2. 1,2 diacylglycerol transport via flipping (periplasm to cytoplasm, n-C18:1)
   1,2-Diacyl-sn-glycerol (dioctadec-11-enoyl, n-C18:1) [periplasm] => 1,2-Diacyl-sn-glycerol (dioctadec-11-enoyl, n-C18:1) [cytosol]

3. 2DHGLCNkt tpp
   H+ [periplasm] + 2-Dehydro-D-gluconate [periplasm] => H+ [cytosol] + 2-Dehydro-D-gluconate [cytosol]

4. D Glycerate 2 phosphate phosphate antiporter periplasm
   Phosphate [cytosol] + D-Glycerate 2-phosphate [periplasm] => D-Glycerate 2-phosphate [cytosol] + Phosphate [periplasm]

5. 3OXOADPt LPAREN pp RPAREN
   H+ [periplasm] + 3-Oxoadipate [periplasm] <=> H+ [cytosol] + 3-Oxoadipate [cytosol]
   Genes: NP_387418.1

6. 3 Phospho D glycerate phosphate antiporter periplasm
   Phosphate [cytosol] + 3-Phospho-D-glycerate [periplasm] => 3-Phospho-D-glycerate [cytosol] + Phosphate [periplasm]

7. 4-hydroxybenzoaldehyde transport in via proton symport  (periplasm)
   H+ [periplasm] + 4-Hydroxybenzaldehyde [periplasm] => H+ [cytosol] + 4-Hydroxybenzaldehyde [cytosol]

8. 4 hydroxyphenylacetate transport in via proton symport periplasm
   H+ [periplasm] + 4-Hydroxyphenylacetate [periplasm] => H+ [cytosol] + 4-Hydroxyphenylacetate [cytosol]
   Genes: NP_384307.1

9. 4-hydroxy-L-threonine transport
   H+ [periplasm] + 4-Hydroxy-L-threonine [periplasm] <=> 4-Hydroxy-L-threonine [cytosol] + H+ [cytosol]

10. Cisaconitate transport periplasm
   Cis-Aconitate [periplasm] => Cis-Aconitate [cytosol]

11. Acetate reversible transport via proton symport (periplasm)
   Acetate [periplasm] + H+ [periplasm] <=> Acetate [cytosol] + H+ [cytosol]
   Genes: NP_438063.1

12. Adenine transport via proton symport (reversible) (periplasm)
   Adenine [periplasm] + H+ [periplasm] <=> Adenine [cytosol] + H+ [cytosol]
   Genes: NP_437325.1

13. Adenosine transport in via proton symport (periplasm)
   Adenosine [periplasm] + H+ [periplasm] <=> Adenosine [cytosol] + H+ [cytosol]

14. L-alanine transport via ABC system (periplasm)
   ATP [cytosol] + H2O [cytosol] + L-Alanine [periplasm] => ADP [cytosol] + L-Alanine [cytosol] + H+ [cytosol] + Phosphate [cytosol]
   Genes: NP_385029.1 and NP_386588.1 and NP_386589.1 and NP_386590.1 and NP_386591.1

15. D-alanyl-D-alanine (DalaDala) transport via ABC system (periplasm)
   ATP [cytosol] + H2O [cytosol] + D-Alanyl-D-alanine [periplasm] => ADP [cytosol] + D-Alanyl-D-alanine [cytosol] + H+ [cytosol] + Phosphate [cytosol]
   Genes: (NP_384837.1 and NP_384838.1 and NP_384839.1 and NP_384840.1 and NP_436381.1) or (NP_384837.1 and NP_384838.1 and NP_384839.1 and NP_435998.1 and NP_436381.1) or (NP_386517.1 and NP_386518.1 and NP_386519.1 and NP_386704.1 and NP_437001.1) or (NP_386517.1 and NP_386518.1 and NP_386519.1 and NP_435300.1 and NP_437001.1) or (NP_386517.1 and NP_386518.1 and NP_386519.1 and NP_437000.1 and NP_437001.1)

16. L-alanine transport in via sodium symport (periplasm)
   L-Alanine [periplasm] + Sodium [periplasm] => L-Alanine [cytosol] + Sodium [cytosol]
   Genes: NP_386039.1

17. Allantoin transport in via proton symport (periplasm)
   Allantoin [periplasm] + H+ [periplasm] <=> Allantoin [cytosol] + H+ [cytosol]
   Genes: NP_384889.1

18. L-arginine transport via ABC system (periplasm), EC 3.6.3.21
   ATP [cytosol] + H2O [cytosol] + L-Arginine [periplasm] => ADP [cytosol] + L-Arginine [cytosol] + H+ [cytosol] + Phosphate [cytosol]
   Genes: (NP_387354.1 and NP_436796.1) or (NP_384668.1 and NP_384669.1 and NP_384670.1 and NP_435504.1) or (NP_385581.1 and NP_385582.1 and NP_385583.1 and NP_385584.1)

19. Arginine/agmatine antiport (periplasm)
   Agmatine [cytosol] + L-Arginine [periplasm] <=> L-Arginine [cytosol] + Agmatine [periplasm]
   Genes: NP_435609.1

20. Arginine/ornithine antiporter (periplasm)
   Ornithine [cytosol] + L-Arginine [periplasm] <=> L-Arginine [cytosol] + Ornithine [periplasm]
   Genes: NP_436159.1

21. Ornithine transport via ABC system (periplasm), EC 3.6.3.21
   ATP [cytosol] + H2O [cytosol] + Ornithine [periplasm] => ADP [cytosol] + H+ [cytosol] + Ornithine [cytosol] + Phosphate [cytosol]
   Genes: NP_384668.1 and NP_384669.1 and NP_384670.1 and NP_435504.1

22. Putrescine/ornithine antiporter (periplasm)
   Ornithine [cytosol] + Putrescine [periplasm] <=> Putrescine [cytosol] + Ornithine [periplasm]
   Genes: NP_435605.1

23. Arsenite transporter via sodium antiport (periplasm)
   Arsenite [cytosol] + Sodium [periplasm] => Sodium [cytosol] + Arsenite [periplasm]

24. Arsenate reversible transport via symport (periplasm)
   H+ [periplasm] + Arsenate [periplasm] <=> Arsenate [cytosol] + H+ [cytosol]
   Genes: NP_384292.1

25. L-aspartate transport via ABC system (periplasm), EC 3.6.3.21
   ATP [cytosol] + H2O [cytosol] + L-Aspartate [periplasm] => ADP [cytosol] + L-Aspartate [cytosol] + H+ [cytosol] + Phosphate [cytosol]
   Genes: NP_385581.1 and NP_385582.1 and NP_385583.1 and NP_385584.1

26. Aspartate transport via proton symport (2 H) (periplasm)
   L-Aspartate [periplasm] + 2 H+ [periplasm] => L-Aspartate [cytosol] + 2 H+ [cytosol]
   Genes: NP_438063.1

27. Butanesulfonate transport via ABC system (periplasm)
   ATP [cytosol] + H2O [cytosol] + Butanesulfonate [periplasm] => ADP [cytosol] + Butanesulfonate [cytosol] + H+ [cytosol] + Phosphate [cytosol]
   Genes: (NP_386678.1 and NP_436723.1 and NP_438023.1) or (NP_386679.1 and NP_437505.1 and NP_437506.1) or (NP_437505.1 and NP_437506.1 and NP_437507.1)

28. Benzaldehyde transport in via proton symport (periplasm)
   H+ [periplasm] + Benzaldehyde [periplasm] => H+ [cytosol] + Benzaldehyde [cytosol]

29. Benzoate transport in via proton symport (periplasm)
   H+ [periplasm] + Benzoate [periplasm] => H+ [cytosol] + Benzoate [cytosol]
   Genes: NP_436036.2 or NP_438063.1

30. Cellobiose transport via PEPPyr PTS
   Phosphoenolpyruvate [cytosol] + Cellobiose [extracellular space] => Pyruvate [cytosol] + 6pgg c [cytosol]

31. L-Cysteinylglycine (Cys-Gly) transport via ABC system (periplasm)
   ATP [cytosol] + H2O [cytosol] + Cys-Gly [periplasm] => ADP [cytosol] + Cys-Gly [cytosol] + H+ [cytosol] + Phosphate [cytosol]
   Genes: (NP_384837.1 and NP_384838.1 and NP_384839.1 and NP_384840.1 and NP_436381.1) or (NP_384837.1 and NP_384838.1 and NP_384839.1 and NP_435998.1 and NP_436381.1)

32. Choline transport via ABC system (periplasm)
   ATP [cytosol] + H2O [cytosol] + Choline [periplasm] => ADP [cytosol] + Choline [cytosol] + H+ [cytosol] + Phosphate [cytosol]
   Genes: (NP_436044.1 and NP_436045.1 and NP_436046.1) or (NP_436044.1 and NP_436046.1 and NP_436047.1) or (NP_437350.1 and NP_437351.1 and NP_437352.1 and NP_437353.1)

33. Choline transport via proton symport (periplasm)
   Choline [periplasm] + H+ [periplasm] => Choline [cytosol] + H+ [cytosol]
   Genes: NP_436859.2

34. Chitobiose transport via PEP:Pyr PTS (periplasm)
   Phosphoenolpyruvate [cytosol] + N,N'-diacetylchitobiose [periplasm] => Diacetylchitobiose-6-phosphate [cytosol] + Pyruvate [cytosol]
   Genes: NP_386718.1

35. CO2 transporter via diffusion (periplasm)
   CO2 [periplasm] <=> CO2 [cytosol]
   Genes: none (spontaneous)

36. L-carnitine transport via ABC system (periplasm)
   ATP [cytosol] + H2O [cytosol] + L-Carnitine [periplasm] => ADP [cytosol] + L-Carnitine [cytosol] + H+ [cytosol] + Phosphate [cytosol]
   Genes: (NP_386806.1 and NP_386807.1 and NP_386808.1) or (NP_436044.1 and NP_436045.1 and NP_436046.1) or (NP_436044.1 and NP_436046.1 and NP_436047.1)

37. L-carnitine outward transport (H+ antiport)
   L-Carnitine [periplasm] + H+ [periplasm] <=> L-Carnitine [cytosol] + H+ [cytosol]
   Genes: NP_387418.1

38. D-carnitine transport via ABC system (periplasm)
   ATP [cytosol] + H2O [cytosol] + D-Carnitine [periplasm] => ADP [cytosol] + D-Carnitine [cytosol] + H+ [cytosol] + Phosphate [cytosol]
   Genes: NP_386806.1 and NP_386807.1 and NP_386808.1

39. D-carnitine outward transport (H+ antiport)
   D-Carnitine [periplasm] + H+ [periplasm] <=> D-Carnitine [cytosol] + H+ [cytosol]
   Genes: NP_387418.1

40. Chromate transport via ABC system (periplasm)
   ATP [cytosol] + H2O [cytosol] + Chromate [periplasm] => ADP [cytosol] + H+ [cytosol] + Phosphate [cytosol] + Chromate [cytosol]
   Genes: NP_436375.1 and NP_437250.1 and NP_437251.1 and NP_437252.1

41. Crotonobetaine transport via ABC system (periplasm)
   ATP [cytosol] + H2O [cytosol] + Crotonobetaine [periplasm] => ADP [cytosol] + Crotonobetaine [cytosol] + H+ [cytosol] + Phosphate [cytosol]
   Genes: NP_386806.1 and NP_386807.1 and NP_386808.1

42. Cronobetaine outward transport (H+ antiport)
   Crotonobetaine [periplasm] + H+ [periplasm] <=> Crotonobetaine [cytosol] + H+ [cytosol]
   Genes: NP_387418.1

43. Cytidine transport in via proton symport (periplasm)
   Cytidine [periplasm] + H+ [periplasm] <=> Cytidine [cytosol] + H+ [cytosol]

44. D-alanine transport in via proton symport (periplasm)
   D-Alanine [periplasm] + H+ [periplasm] => D-Alanine [cytosol] + H+ [cytosol]

45. Deoxy D ribose transport via proton symport periplasm
   H+ [periplasm] + Deoxyribose [periplasm] <=> H+ [cytosol] + Deoxyribose [cytosol]

46. 1-deoxy-d-xyluose transport
   H+ [periplasm] + 1-deoxy-D-xylulose [periplasm] => 1-deoxy-D-xylulose [cytosol] + H+ [cytosol]

47. Ethanesulfonate transport via ABC system (periplasm)
   ATP [cytosol] + H2O [cytosol] + Ethanesulfonate [periplasm] => ADP [cytosol] + Ethanesulfonate [cytosol] + H+ [cytosol] + Phosphate [cytosol]
   Genes: (NP_386678.1 and NP_436723.1 and NP_438023.1) or (NP_437505.1 and NP_437506.1 and NP_437507.1)

48. Ethanol reversible transport via diffusion (periplasm)
   Ethanol [periplasm] <=> Ethanol [cytosol]
   Genes: none (spontaneous)

49. Fatty-acid--CoA ligase (isobutanoate transport via vectoral Co-A coupling)
   ATP [cytosol] + CoA [cytosol] + H+ [periplasm] + Isobutyrate [periplasm] => AMP [cytosol] + H+ [cytosol] + Diphosphate [cytosol] + Isobutyryl-CoA [cytosol]
   Genes: NP_437898.1

50. Fatty-acid--CoA ligase (butanoate transport via vectoral Co-A coupling)
   ATP [cytosol] + CoA [cytosol] + Butyrate (n-C4:0) [periplasm] + H+ [periplasm] => AMP [cytosol] + Butanoyl-CoA [cytosol] + H+ [cytosol] + Diphosphate [cytosol]
   Genes: NP_437898.1

51. Fatty-acid--CoA ligase (isovalerate transport via vectoral Co-A coupling)
   ATP [cytosol] + CoA [cytosol] + H+ [periplasm] + 3-Methylbutanoic acid [periplasm] => AMP [cytosol] + H+ [cytosol] + Diphosphate [cytosol] + Isovaleryl-CoA [cytosol]
   Genes: NP_437898.1

52. Formamide transport
   Formamide [cytosol] <=> Formamide [periplasm]

53. Fructoselysine transport via proton symport (periplasm)
   Fructoselysine [periplasm] + H+ [periplasm] => Fructoselysine [cytosol] + H+ [cytosol]

54. Fumarate transport via proton symport (2 H) (periplasm)
   Fumarate [periplasm] + 2 H+ [periplasm] => Fumarate [cytosol] + 2 H+ [cytosol]
   Genes: NP_438063.1

55. Sn-glycerol-3-phosphocholine transport via ABC system (periplasm)
   ATP [cytosol] + H2O [cytosol] + Sn-Glycero-3-phosphocholine [periplasm] => ADP [cytosol] + Sn-Glycero-3-phosphocholine [cytosol] + H+ [cytosol] + Phosphate [cytosol]
   Genes: (NP_386620.1 and NP_436942.1 and NP_436943.1 and NP_436944.1) or (NP_436942.1 and NP_436943.1 and NP_436944.1 and NP_437908.1)

56. Sn-glycerol-3-phosphoethanolamine transport via ABC system (periplasm)
   ATP [cytosol] + H2O [cytosol] + Sn-Glycero-3-phosphoethanolamine [periplasm] => ADP [cytosol] + Sn-Glycero-3-phosphoethanolamine [cytosol] + H+ [cytosol] + Phosphate [cytosol]
   Genes: (NP_386620.1 and NP_436942.1 and NP_436943.1 and NP_436944.1) or (NP_436942.1 and NP_436943.1 and NP_436944.1 and NP_437908.1)

57. Sn-glycerol-3-phosphoglycerol transport via ABC system (periplasm)
   ATP [cytosol] + H2O [cytosol] + Glycerophosphoglycerol [periplasm] => ADP [cytosol] + Glycerophosphoglycerol [cytosol] + H+ [cytosol] + Phosphate [cytosol]
   Genes: (NP_386620.1 and NP_436942.1 and NP_436943.1 and NP_436944.1) or (NP_436942.1 and NP_436943.1 and NP_436944.1 and NP_437908.1)

58. Sn-glycerol-3-phosphoethanolamine transport via ABC system (periplasm)
   ATP [cytosol] + H2O [cytosol] + Sn-Glycero-3-phospho-1-inositol [periplasm] => ADP [cytosol] + Sn-Glycero-3-phospho-1-inositol [cytosol] + H+ [cytosol] + Phosphate [cytosol]
   Genes: (NP_386620.1 and NP_436942.1 and NP_436943.1 and NP_436944.1) or (NP_436942.1 and NP_436943.1 and NP_436944.1 and NP_437908.1)

59. Sn-glycerol-3-phosphoserine transport via ABC system (periplasm)
   ATP [cytosol] + H2O [cytosol] + Glycerophosphoserine [periplasm] => ADP [cytosol] + Glycerophosphoserine [cytosol] + H+ [cytosol] + Phosphate [cytosol]
   Genes: (NP_386620.1 and NP_436942.1 and NP_436943.1 and NP_436944.1) or (NP_436942.1 and NP_436943.1 and NP_436944.1 and NP_437908.1)

60. D-galactose transport via ABC system (periplasm), EC 3.6.3.17
   ATP [cytosol] + H2O [cytosol] + D-Galactose [periplasm] => ADP [cytosol] + D-Galactose [cytosol] + H+ [cytosol] + Phosphate [cytosol]
   Genes: (NP_384738.1 and NP_435281.1 and NP_437959.1) or (NP_384738.1 and NP_437959.1 and NP_437960.2) or (NP_435281.1 and NP_437567.1 and NP_437569.1 and NP_437570.1) or (NP_437567.1 and NP_437568.1 and NP_437569.1 and NP_437570.1)

61. D-galactose transport in via proton symport (periplasm)
   D-Galactose [periplasm] + H+ [periplasm] => D-Galactose [cytosol] + H+ [cytosol]
   Genes: NP_387314.1

62. D-galacturonate transport via proton symport, reversible (periplasm)
   D-Galacturonate [periplasm] + H+ [periplasm] <=> D-Galacturonate [cytosol] + H+ [cytosol]
   Genes: NP_436531.1

63. D-glucose transport via ABC system (periplasm), EC 3.6.3.17
   ATP [cytosol] + H2O [cytosol] + D-Glucose [periplasm] => ADP [cytosol] + D-Glucose [cytosol] + H+ [cytosol] + Phosphate [cytosol]
   Genes: (NP_384738.1 and NP_435281.1 and NP_437959.1) or (NP_384738.1 and NP_437959.1 and NP_437960.2) or (NP_387404.1 and NP_387405.1 and NP_387406.1 and NP_387407.1)

64. D-glucose transport in via proton symport (periplasm)
   D-Glucose [periplasm] + H+ [periplasm] => D-Glucose [cytosol] + H+ [cytosol]
   Genes: NP_387314.1

65. D-glucuronate transport via proton symport, reversible (periplasm)
   D-Glucuronate [periplasm] + H+ [periplasm] <=> D-Glucuronate [cytosol] + H+ [cytosol]
   Genes: NP_436531.1

66. L-glutamate transport via ABC system (periplasm), EC 3.6.3.21
   ATP [cytosol] + H2O [cytosol] + L-Glutamate [periplasm] => ADP [cytosol] + L-Glutamate [cytosol] + H+ [cytosol] + Phosphate [cytosol]
   Genes: NP_385581.1 and NP_385582.1 and NP_385583.1 and NP_385584.1

67. Glycine betaine transport via ABC system (periplasm)
   ATP [cytosol] + H2O [cytosol] + Glycine betaine [periplasm] => ADP [cytosol] + Glycine betaine [cytosol] + H+ [cytosol] + Phosphate [cytosol]
   Genes: (NP_386505.1 and NP_386506.1 and NP_386507.1) or (NP_436044.1 and NP_436045.1 and NP_436046.1) or (NP_436044.1 and NP_436046.1 and NP_436047.1) or (NP_437350.1 and NP_437351.1 and NP_437352.1 and NP_437353.1)

68. Glycine betaine transport via proton symport (periplasm)
   Glycine betaine [periplasm] + H+ [periplasm] => Glycine betaine [cytosol] + H+ [cytosol]
   Genes: NP_387418.1

69. Sn-Glycerol 2-phosphate transport via ABC system (periplasm)
   ATP [cytosol] + H2O [cytosol] + Glycerol 2-phosphate [periplasm] => ADP [cytosol] + Glycerol 2-phosphate [cytosol] + H+ [cytosol] + Phosphate [cytosol]
   Genes: (NP_386620.1 and NP_436942.1 and NP_436943.1 and NP_436944.1) or (NP_436942.1 and NP_436943.1 and NP_436944.1 and NP_437908.1)

70. Sn-Glycerol 3-phosphate transport via ABC system (periplasm), EC 3.6.3.20
   ATP [cytosol] + H2O [cytosol] + Glycerol 3-phosphate [periplasm] => ADP [cytosol] + Glycerol 3-phosphate [cytosol] + H+ [cytosol] + Phosphate [cytosol]
   Genes: (NP_386620.1 and NP_436942.1 and NP_436943.1 and NP_436944.1) or (NP_436942.1 and NP_436943.1 and NP_436944.1 and NP_437908.1)

71. Glycerol transport via channel (periplasm)
   Glycerol [cytosol] <=> Glycerol [periplasm]
   Genes: NP_385182.1 (can also be spontaneous)

72. Glycine transport in via sodium symport (periplasm)
   Glycine [periplasm] + Sodium [periplasm] => Glycine [cytosol] + Sodium [cytosol]
   Genes: NP_386039.1

73. H2O transport via diffusion (periplasm)
   H2O [periplasm] <=> H2O [cytosol]
   Genes: NP_386278.1 (can also be spontaneous)

74. Hydrogen transport diffusion (periplasm)
   H2 [periplasm] <=> H2 [cytosol]
   Genes: none (spontaneous)

75. Hexanoate transport via proton symport, reversible (periplasm)
   H+ [periplasm] + Hexanoate (n-C6:0) [periplasm] <=> H+ [cytosol] + Hexanoate (n-C6:0) [cytosol]

76. L-histidine transport via ABC system (periplasm), EC 3.6.3.21
   ATP [cytosol] + H2O [cytosol] + L-Histidine [periplasm] => ADP [cytosol] + H+ [cytosol] + L-Histidine [cytosol] + Phosphate [cytosol]
   Genes: (NP_387354.1 and NP_436796.1) or (NP_385581.1 and NP_385582.1 and NP_385583.1 and NP_385584.1)

77. H+/K+ gastric/non-gastric P-ATPase and ABC ATPase (periplasm), EC 3.6.3.12
   ATP [cytosol] + H2O [cytosol] + Potassium [periplasm] => ADP [cytosol] + Potassium [cytosol] + Phosphate [cytosol] + H+ [periplasm]
   Genes: NP_436499.1 and NP_436500.1 and NP_436501.1

78. ICITt kt
   H+ [periplasm] + Isocitrate [periplasm] <=> H+ [cytosol] + Isocitrate [cytosol]

79. L-isoleucine transport via ABC system (periplasm)
   ATP [cytosol] + H2O [cytosol] + L-Isoleucine [periplasm] => ADP [cytosol] + H+ [cytosol] + L-Isoleucine [cytosol] + Phosphate [cytosol]
   Genes: (NP_385581.1 and NP_385582.1 and NP_385583.1 and NP_385584.1) or (NP_385029.1 and NP_386588.1 and NP_386589.1 and NP_386590.1 and NP_386591.1)

80. Isethionate transport via ABC system (periplasm)
   ATP [cytosol] + H2O [cytosol] + Isethionic acid [periplasm] => ADP [cytosol] + H+ [cytosol] + Isethionic acid [cytosol] + Phosphate [cytosol]
   Genes: (NP_386678.1 and NP_436723.1 and NP_438023.1) or (NP_386679.1 and NP_437505.1 and NP_437506.1) or (NP_437505.1 and NP_437506.1 and NP_437507.1)

81. KDO(2)-lipid IV A transport via ABC system (periplasm)
   ATP [cytosol] + H2O [cytosol] + KDO(2)-lipid IV(A) [cytosol] => ADP [cytosol] + H+ [cytosol] + Phosphate [cytosol] + KDO(2)-lipid IV(A) [periplasm]
   Genes: NP_385226.1 or NP_437093.2

82. Lactose transport via proton aniport (periplasm)
   Lactose [cytosol] + H+ [periplasm] => H+ [cytosol] + Lactose [periplasm]
   Genes: NP_436611.1

83. L-leucine transport via ABC system (periplasm)
   ATP [cytosol] + H2O [cytosol] + L-Leucine [periplasm] => ADP [cytosol] + H+ [cytosol] + L-Leucine [cytosol] + Phosphate [cytosol]
   Genes: (NP_385581.1 and NP_385582.1 and NP_385583.1 and NP_385584.1) or (NP_386588.1 and NP_386589.1 and NP_386590.1 and NP_386591.1) or (NP_385029.1 and NP_386588.1 and NP_386589.1 and NP_386590.1 and NP_386591.1)

84. D-Malate transport via proton symport (2 H) (periplasm)
   2 H+ [periplasm] + D-Malate [periplasm] => 2 H+ [cytosol] + D-Malate [cytosol]
   Genes: NP_438063.1

85. Malate transport via proton symport (2 H) (periplasm)
   2 H+ [periplasm] + L-Malate [periplasm] => 2 H+ [cytosol] + L-Malate [cytosol]
   Genes: NP_438063.1

86. Melibiose transport in via antiport (periplasm)
   Melibiose [cytosol] + H+ [periplasm] => H+ [cytosol] + Melibiose [periplasm]
   Genes: NP_436611.1

87. Methanol reversible transport via diffusion (periplasm)
   Methanol [periplasm] <=> Methanol [cytosol]
   Genes: none (spontaneous)

88. L-methionine transport via ABC system (periplasm)
   ATP [cytosol] + H2O [cytosol] + L-Methionine [periplasm] => ADP [cytosol] + H+ [cytosol] + L-Methionine [cytosol] + Phosphate [cytosol]
   Genes: (NP_386995.1 and NP_386996.1) or (NP_386994.1 and NP_386995.1 and NP_386996.1) or (NP_385581.1 and NP_385582.1 and NP_385583.1 and NP_385584.1)

89. Methanesulfonate transport via ABC system (periplasm)
   ATP [cytosol] + H2O [cytosol] + Methanesulfonate [periplasm] => ADP [cytosol] + H+ [cytosol] + Methanesulfonate [cytosol] + Phosphate [cytosol]
   Genes: (NP_386678.1 and NP_436723.1 and NP_438023.1) or (NP_437505.1 and NP_437506.1 and NP_437507.1)